EMBL GEMs Avibacterium paragallinarum JF4211: Transport, extracellular
Organism: Avibacterium paragallinarum JF4211
40 reactions and 30 genes.
The model file names no subsystems; reactions are grouped by the subsystem or pathway that their identifiers have in BiGG, VMH, KEGG or MetaCyc, so a group may be only a fragment of its pathway.

1. Acetaldehyde reversible transport
   Acetaldehyde [extracellular space] <=> Acetaldehyde [cytosol]
   Genes: none (spontaneous)

2. N-acetyl-D-mannosamine transport via PTS
   Phosphoenolpyruvate [cytosol] + N-Acetyl-D-mannosamine [extracellular space] => N-Acetyl-D-mannosamine 6-phosphate [cytosol] + Pyruvate [cytosol]
   Genes: HBL79_RS01370 and HBL79_RS01375 and WP_017807083.1 and WP_017807273.1 and ptsH

3. L alanine reversible transport via proton symport
   L-Alanine [extracellular space] + H+ [extracellular space] <=> L-Alanine [cytosol] + H+ [cytosol]
   Genes: WP_017806398.1

4. L-asparate transport via proton symport (3 H)
   L-Aspartate [extracellular space] + 3 H+ [extracellular space] => L-Aspartate [cytosol] + 3 H+ [cytosol]
   Genes: WP_017805594.1

5. Choline transport via proton symport
   Choline [extracellular space] + H+ [extracellular space] <=> Choline [cytosol] + H+ [cytosol]
   Genes: WP_017806899.1

6. CO2 transporter via diffusion
   CO2 [extracellular space] <=> CO2 [cytosol]
   Genes: none (spontaneous)

7. Deoxyadenosine transport in via proton symport
   Deoxyadenosine [extracellular space] + H+ [extracellular space] => Deoxyadenosine [cytosol] + H+ [cytosol]
   Genes: WP_017807544.1

8. Deoxycytidine transport in via proton symport
   Deoxycytidine [extracellular space] + H+ [extracellular space] => Deoxycytidine [cytosol] + H+ [cytosol]
   Genes: WP_017807544.1

9. Deoxyribose transport via ABC system
   ATP [cytosol] + H2O [cytosol] + Deoxyribose [extracellular space] => ADP [cytosol] + H+ [cytosol] + Phosphate [cytosol] + Deoxyribose [cytosol]
   Genes: WP_017805188.1 and WP_017805217.1 and HBL79_RS12080 and WP_017807367.1

10. Deoxyuridine transport in via proton symport
   Deoxyuridine [extracellular space] + H+ [extracellular space] => Deoxyuridine [cytosol] + H+ [cytosol]
   Genes: WP_017807544.1

11. Ethanolamine transport via diffusion  extracellular
   Ethanolamine [extracellular space] <=> Ethanolamine [cytosol]

12. Formate transport via diffusion
   Formate [extracellular space] <=> Formate [cytosol]
   Genes: focA

13. Fructose transport via PEP:Pyr PTS (f6p generating)
   Phosphoenolpyruvate [cytosol] + D-Fructose [extracellular space] => D-Fructose 6-phosphate [cytosol] + Pyruvate [cytosol]
   Genes: HBL79_RS01370 and HBL79_RS01375 and WP_017807083.1 and WP_017807273.1 and ptsH

14. L-fucose transport via proton symport
   L-Fucose [extracellular space] + H+ [extracellular space] <=> L-Fucose [cytosol] + H+ [cytosol]
   Genes: fucP

15. Fumarate transport via proton symport (3 H)
   Fumarate [extracellular space] + 3 H+ [extracellular space] => Fumarate [cytosol] + 3 H+ [cytosol]
   Genes: WP_017805594.1

16. Glyceraldehyde facilitated diffusion
   D-Glyceraldehyde [extracellular space] <=> D-Glyceraldehyde [cytosol]
   Genes: HBL79_RS07130

17. Glycerol transport via channel
   Glycerol [cytosol] <=> Glycerol [extracellular space]
   Genes: HBL79_RS07130

18. H2O transport via diffusion
   H2O [extracellular space] <=> H2O [cytosol]
   Genes: none (spontaneous)

19. H2St
   Hydrogen sulfide [extracellular space] <=> Hydrogen sulfide [cytosol]
   Genes: none (spontaneous)

20. L-idonate transport via proton symport, reversible, EC 3.6.3
   H+ [extracellular space] + L-Idonate [extracellular space] <=> H+ [cytosol] + L-Idonate [cytosol]
   Genes: WP_017805739.1

21. Indole transport via proton symport, reversible
   H+ [extracellular space] + Indole [extracellular space] <=> H+ [cytosol] + Indole [cytosol]
   Genes: WP_035659482.1

22. Potassium reversible transport  via proton symport
   H+ [extracellular space] + Potassium [extracellular space] => H+ [cytosol] + Potassium [cytosol]
   Genes: WP_021723517.1

23. Malate transport via proton symport (3 H)
   3 H+ [extracellular space] + L-Malate [extracellular space] => 3 H+ [cytosol] + L-Malate [cytosol]
   Genes: WP_017805594.1

24. Sodium proton antiporter  HNA is 11
   Sodium [cytosol] + H+ [extracellular space] => H+ [cytosol] + Sodium [extracellular space]
   Genes: WP_081603115.1

25. Sodium proton antiporter (H:NA is 1.5)
   2 Sodium [cytosol] + 3 H+ [extracellular space] => 3 H+ [cytosol] + 2 Sodium [extracellular space]
   Genes: WP_017806015.1 or WP_021724520.1

26. Ammonia reversible transport
   Ammonium [extracellular space] <=> Ammonium [cytosol]
   Genes: none (spontaneous)

27. NMN permease
   NMN [extracellular space] => NMN [cytosol]
   Genes: WP_017805174.1

28. Nmntp
   H+ [extracellular space] + NMN [extracellular space] => H+ [cytosol] + NMN [cytosol]
   Genes: WP_017805174.1

29. O2 transport  diffusion
   O2 [extracellular space] <=> O2 [cytosol]
   Genes: none (spontaneous)

30. Phosphate reversible transport via symport
   H+ [extracellular space] + Phosphate [extracellular space] <=> H+ [cytosol] + Phosphate [cytosol]
   Genes: WP_017805733.1

31. Pantothenate sodium symporter
   Sodium [extracellular space] + (R)-Pantothenate [extracellular space] <=> Sodium [cytosol] + (R)-Pantothenate [cytosol]
   Genes: WP_017806629.1

32. Na+/Proline-L symporter
   Sodium [extracellular space] + L-Proline [extracellular space] => Sodium [cytosol] + L-Proline [cytosol]
   Genes: WP_017806195.1

33. L-serine via sodium symport
   Sodium [extracellular space] + L-Serine [extracellular space] => Sodium [cytosol] + L-Serine [cytosol]
   Genes: sstT

34. SO4t4 2
   2 Sodium [extracellular space] + Sulfate [extracellular space] => 2 Sodium [cytosol] + Sulfate [cytosol]
   Genes: WP_017805294.1

35. Succintate transport via proton symport (3 H)
   3 H+ [extracellular space] + Succinate [extracellular space] => 3 H+ [cytosol] + Succinate [cytosol]
   Genes: WP_017805594.1

36. Succinate transport via proton symport
   H+ [extracellular space] + Succinate [extracellular space] <=> H+ [cytosol] + Succinate [cytosol]
   Genes: WP_017806334.1

37. L-threonine  via sodium symport
   Sodium [extracellular space] + L-Threonine [extracellular space] => Sodium [cytosol] + L-Threonine [cytosol]
   Genes: sstT

38. Uracil transport via facilated diffusion
   Uracil [extracellular space] <=> Uracil [cytosol]
   Genes: WP_017805088.1

39. Urea transport via facilitate diffusion
   Urea [extracellular space] <=> Urea [cytosol]
   Genes: HBL79_RS07130

40. Uridine transport in via proton symport
   H+ [extracellular space] + Uridine [extracellular space] => H+ [cytosol] + Uridine [cytosol]
   Genes: WP_017807544.1